Guanine degradation in Dromaius novaehollandiae

Class: Purine metabolism. Proteins placed by automatic annotation (unreviewed entries).

Sub-pathway: xanthine from guanine
Step 1 of 1: guanine deaminase (EC 3.5.4.3). Genes: LOC112981857 (A0A8C4JA50)
  guanine + H2O + H(+) = xanthine + NH4(+) [RHEA:14665]

Not placed at a step:
Other members. Genes: LOC112981857 (A0A8C4J7R0)
